One subsystem of Gut microbiome atlas model msp_0029, a genome-scale metabolic model of [Eubacterium] eligens (metagenomic species pangenome msp_0029): 11 reactions.
The model file names no subsystems; reactions are grouped by the subsystem or pathway that their identifiers have in BiGG, VMH, KEGG or MetaCyc, so a group may be only a fragment of its pathway.

- ATP + PRPP => PPi + Phosphoribosyl-ATP in the cytosol. 1-(5-Phospho-D-ribosyl)-ATP:pyrophosphate phosphoribosyl-transferase (EC 2.4.2.17), no gene assigned.
- ATP + beta-Alanine + L-Histidine => PPi + AMP + Carnosine in the cytosol. L-Histidine:beta-alanine ligase (AMP-forming) (EC 6.3.2.11), no gene assigned.
- NH3 + N-Formyl-L-glutamate => H2O + N-Formimino-L-glutamate in the cytosol. N-Formimino-L-glutamate iminohydrolase (EC 3.5.3.13), no gene assigned.
- L-Glutamate + 5-Formiminotetrahydrofolate <=> Tetrahydrofolate + N-Formimino-L-glutamate in the cytosol. 5-Formiminotetrahydrofolate:L-glutamate N-formiminotransferase (EC 2.1.2.5), no gene assigned.
- H2O + L-histidinol-phosphate => Phosphate + H+ + L-Histidinol in the cytosol. L-Histidinol-phosphate phosphohydrolase (EC 3.1.3.15), no gene assigned.
- 2-Oxoglutarate + L-histidinol-phosphate <=> L-Glutamate + imidazole acetol-phosphate in the cytosol. 5-Amino-2-oxopentanoate:2-oxoglutarate aminotransferase (EC 2.6.1.9), no gene assigned.
- ATP + beta-Alanine + 1-Methylhistidine => PPi + AMP + Anserine in the cytosol. N(pai)-Methyl-L-histidine:beta-alanine ligase (AMP-forming) (EC 3.4.13.20, 6.3.2.11), no gene assigned.
- H2O + NAD + Imidazole acetaldehyde => NADH + 2 H+ + 4-Imidazoleacetate in the cytosol. Imidazole acetaldehyde:NAD+ oxidoreductase (EC 1.2.1.3), no gene assigned.
- phosphoribosylformiminoaicar-phosphate <=> phosphoribulosylformimino-AICAR-phosphate in the cytosol. N-(5'-Phospho-D-ribosylformimino)-5-amino-1- (EC 5.3.1.16), no gene assigned.
- L-Glutamine + phosphoribulosylformimino-AICAR-phosphate => L-Glutamate + H+ + D-erythro-imidazol-glycerol-phosphate + AICAR in the cytosol. Imidazole-glycerol-3-phosphate synthase (EC 2.4.2.-, 4.1.3.-, 4.3.2.10), no gene assigned.
- D-erythro-imidazol-glycerol-phosphate => H2O + imidazole acetol-phosphate in the cytosol. D-erythro-1-(Imidazol-4-yl)glycerol 3-phosphate hydro-lyase (EC 4.2.1.19), no gene assigned.

Subsystem: Histidine metabolism